# Vesicle trafficking > retrograde trafficking > vesicle tethering > COG tethering complex > component COG7

Organism: Glycine max
Source: MapMan bin assignment (MapMan store resource 533)

Genes assigned to this bin (2):
- LOC100794449 (conserved oligomeric Golgi complex subunit 7)
- LOC100796129 (conserved oligomeric Golgi complex subunit 7)

Identifier: 22.2.3.1.7
Parent bin: Vesicle trafficking > retrograde trafficking > vesicle tethering > COG tethering complex
